# Mycolic acid biosynthesis - Janthinobacterium svalbardensis
KEGG pathway jsv00074
Organism: Janthinobacterium svalbardensis (Prokaryotes > Bacteria > Betaproteobacteria > Janthinobacterium)
Genes are placed on KEGG's reference pathway by orthology. The organism may not use every step.
Class: Metabolism > Lipid metabolism

[Reactions]
* Malonyl-CoA + Acyl-carrier protein => Malonyl-[acyl-carrier protein]. Malonyl-CoA + Acyl-carrier protein <=> CoA + Malonyl-[acyl-carrier protein] (R01626, EC 2.3.1.39). Catalysed by [acyl-carrier-protein] S-malonyltransferase: fabD (CNX70_20115).
* Apo-[acyl-carrier protein] => Acyl-carrier protein. CoA + Apo-[acyl-carrier protein] <=> Adenosine 3',5'-bisphosphate + Acyl-carrier protein (R01625, EC 2.7.8.7). Catalysed by holo-[acyl-carrier protein] synthase: CNX70_20040.

[Other genes on the map]
* CNX70_15115: acyl carrier protein [K02078]
* CNX70_20105: acyl carrier protein [K02078]
